Sesquiterpenoid and triterpenoid biosynthesis - Nocardia arthritidis
KEGG pathway nah00909
Organism: Nocardia arthritidis (Prokaryotes > Bacteria > Actinomycetota > Nocardia)
Derived from the reference map by orthology, which does not show that the pathway is active here.
Only part of this genome's gene assignments is listed here.
Class: Metabolism > Metabolism of terpenoids and polyketides

[Reactions]
  Squalene <=> Diploptene (R07322, EC 5.4.99.17). Catalysed by squalene-hopene/tetraprenyl-beta-curcumene cyclase: F5544_21420.
  Squalene => Diplopterol. Squalene + H2O <=> Diplopterol (R07323, EC 4.2.1.129). Catalysed by squalene-hopene/tetraprenyl-beta-curcumene cyclase: F5544_21420.
  trans,trans-Farnesyl diphosphate => (1E,4S,5E,7R)-Germacra-1(10),5-dien-11-ol. trans,trans-Farnesyl diphosphate + H2O <=> (1E,4S,5E,7R)-Germacra-1(10),5-dien-11-ol + Diphosphate (R07647, EC 4.2.3.22). Catalysed by germacradienol/geosmin synthase: F5544_16725.
  (1E,4S,5E,7R)-Germacra-1(10),5-dien-11-ol => Geosmin. (1E,4S,5E,7R)-Germacra-1(10),5-dien-11-ol + H2O <=> Geosmin + Acetone (R09487, EC 4.1.99.16). Catalysed by germacradienol/geosmin synthase: F5544_16725.
  trans,trans-Farnesyl diphosphate => (-)-Germacrene D. trans,trans-Farnesyl diphosphate <=> (-)-Germacrene D + Diphosphate (R07648, EC 4.2.3.75). Catalysed by germacradienol/geosmin synthase: F5544_16725.
